Triacylglycerol metabolism in Volvox carteri

Organism: Volvox carteri. PlantSEED functional roles with their genes and reactions; genes were assigned by protein similarity to curated Arabidopsis enzymes.

Glycerol-3-phosphate acyltransferase (EC 2.3.1.15)
  genes: Vocar20002974m, Vocar20013783m
  Glycerol-3-phosphate + Acyl-[acyl-carrier protein] <=> ACP + ACYL-SN-GLYCEROL-3P
  Glycerol-3-phosphate + Palmitoyl-CoA <=> CoA + 1-Palmitoylglycerol 3-phosphate
  Glycerol-3-phosphate + strcoa <=> CoA + 1-octadecanoyl-sn-glycerol 3-phosphate
1-acyl-sn-glycerol-3-phosphate acyltransferase (EC 2.3.1.51)
  genes: Vocar20001283m, Vocar20004318m, Vocar20003067m, Vocar20006041m
  Acyl-[acyl-carrier protein] + ACYL-SN-GLYCEROL-3P <=> ACP + L-PHOSPHATIDATE
  Palmitoyl-CoA + 1-Palmitoylglycerol 3-phosphate <=> CoA + dipalmitoyl phosphatidate
Phospholipid:diacylglycerol acyltransferase (EC 2.3.1.158)
  genes: Vocar20004171m
  1,2-Diacyl-sn-glycerol + Lecithin <=> 2-Lysophosphatidylcholines + Triacylglycerols
Phosphatidate phosphatase (EC 3.1.3.4)
  genes: Vocar20012777m
  H2O + dipalmitoyl phosphatidate => Phosphate + 1,2-dipalmitoylglycerol
Diacylglycerol O-acyltransferase (EC 2.3.1.20)
  genes: Vocar20008498m, Vocar20008107m, Vocar20012204m
  Butyryl-CoA + 1,2-dibutyrin <=> CoA + Tributyrin

Class: Lipids

MetaCyc pathways covered: diacylglycerol and triacylglycerol biosynthesis